Pathway: Phenylalanine, tyrosine and tryptophan biosynthesis - Lysobacter soli
KEGG pathway lsol00400
Organism: Lysobacter soli (Prokaryotes > Bacteria > other Gammaproteobacteria > Lysobacter)
Projected from a reference pathway through KEGG orthologs, so not all of it need apply to this organism.
Class: Metabolism > Amino acid metabolism

[Shikimate pathway, phosphoenolpyruvate + erythrose-4P => chorismate (module M00022, complete in this genome)]
1. Phosphoenolpyruvate + D-Erythrose 4-phosphate => 2-Dehydro-3-deoxy-D-arabino-heptonate 7-phosphate. Phosphoenolpyruvate + D-Erythrose 4-phosphate + H2O <=> 2-Dehydro-3-deoxy-D-arabino-heptonate 7-phosphate + Orthophosphate (R01826, EC 2.5.1.54). Catalysed by 3-deoxy-7-phosphoheptulonate synthase: GOY17_05110.
2. 2-Dehydro-3-deoxy-D-arabino-heptonate 7-phosphate => 3-Dehydroquinate. 2-Dehydro-3-deoxy-D-arabino-heptonate 7-phosphate <=> 3-Dehydroquinate + Orthophosphate (R03083, EC 4.2.3.4). Catalysed by 3-dehydroquinate synthase: GOY17_14815.
3. 3-Dehydroquinate <=> 3-Dehydroshikimate. 3-Dehydroquinate <=> 3-Dehydroshikimate + H2O (R03084, EC 4.2.1.10). Catalysed by 3-dehydroquinate dehydratase II: aroQ (GOY17_16425).
4. 3-Dehydroshikimate <=> Shikimate. Shikimate + NADP+ <=> 3-Dehydroshikimate + NADPH + H+ (R02413, EC 1.1.1.25). Catalysed by shikimate dehydrogenase: aroE (GOY17_01055).
5. Shikimate => Shikimate 3-phosphate. ATP + Shikimate <=> ADP + Shikimate 3-phosphate (R02412, EC 2.7.1.71). Catalysed by shikimate kinase: aroK (GOY17_14810).
6. Shikimate 3-phosphate <=> 5-O-(1-Carboxyvinyl)-3-phosphoshikimate. Phosphoenolpyruvate + Shikimate 3-phosphate <=> Orthophosphate + 5-O-(1-Carboxyvinyl)-3-phosphoshikimate (R03460, EC 2.5.1.19). Catalysed by 3-phosphoshikimate 1-carboxyvinyltransferase: aroA (GOY17_11030).
7. 5-O-(1-Carboxyvinyl)-3-phosphoshikimate => Chorismate. 5-O-(1-Carboxyvinyl)-3-phosphoshikimate <=> Chorismate + Orthophosphate (R01714, EC 4.2.3.5). Catalysed by chorismate synthase: aroC (GOY17_07010).

[Tryptophan biosynthesis, chorismate => tryptophan (module M00023, complete in this genome)]
1. Chorismate => Anthranilate. Chorismate + Ammonia <=> Anthranilate + Pyruvate + H2O (R00985, EC 4.1.3.27). Catalysed by anthranilate synthase component I: GOY17_03280; anthranilate synthase component II: GOY17_03305. Alternatively: Chorismate + L-Glutamine <=> Anthranilate + Pyruvate + L-Glutamate (R00986, EC 4.1.3.27). Catalysed by anthranilate synthase component I: GOY17_03280; anthranilate synthase component II: GOY17_03305.
2. Anthranilate <=> N-(5-Phospho-D-ribosyl)anthranilate. N-(5-Phospho-D-ribosyl)anthranilate + Diphosphate <=> Anthranilate + 5-Phospho-alpha-D-ribose 1-diphosphate (R01073, EC 2.4.2.18). Catalysed by anthranilate phosphoribosyltransferase: trpD (GOY17_03310).
3. N-(5-Phospho-D-ribosyl)anthranilate <=> 1-(2-Carboxyphenylamino)-1-deoxy-D-ribulose 5-phosphate (R03509, EC 5.3.1.24). Catalysed by phosphoribosylanthranilate isomerase: GOY17_07040.
4. 1-(2-Carboxyphenylamino)-1-deoxy-D-ribulose 5-phosphate <=> Indoleglycerol phosphate. 1-(2-Carboxyphenylamino)-1-deoxy-D-ribulose 5-phosphate <=> Indoleglycerol phosphate + CO2 + H2O (R03508, EC 4.1.1.48). Catalysed by indole-3-glycerol phosphate synthase: trpC (GOY17_03320).
5. Indoleglycerol phosphate <=> L-Tryptophan. L-Serine + Indoleglycerol phosphate <=> L-Tryptophan + D-Glyceraldehyde 3-phosphate + H2O (R02722, EC 4.2.1.20). Catalysed by tryptophan synthase alpha chain: GOY17_07055; tryptophan synthase beta chain: trpB (GOY17_07050).

[Further reactions]
- Chorismate <=> Prephenate (R01715, EC 5.4.99.5). Catalysed by chorismate mutase / prephenate dehydratase: pheA (GOY17_11040).
- Prephenate => Phenylpyruvate. Prephenate <=> Phenylpyruvate + H2O + CO2 (R01373, EC 4.2.1.51). Catalysed by chorismate mutase / prephenate dehydratase: pheA.
- Phenylpyruvate <=> L-Phenylalanine. L-Phenylalanine + 2-Oxoglutarate <=> Phenylpyruvate + L-Glutamate (R00694, EC 2.6.1.1, 2.6.1.9). Catalysed by aspartate aminotransferase: GOY17_05135; histidinol-phosphate aminotransferase: GOY17_12080, GOY17_11035.
- 3-(4-Hydroxyphenyl)pyruvate <=> L-Tyrosine. L-Tyrosine + 2-Oxoglutarate <=> 3-(4-Hydroxyphenyl)pyruvate + L-Glutamate (R00734, EC 2.6.1.1, 2.6.1.9). Catalysed by aspartate aminotransferase: GOY17_05135; histidinol-phosphate aminotransferase: GOY17_12080, GOY17_11035.
- L-Arogenate => L-Phenylalanine. L-Arogenate <=> L-Phenylalanine + H2O + CO2 (R00691, EC 4.2.1.51). Catalysed by chorismate mutase / prephenate dehydratase: pheA.
- Chorismate => 3-Hydroxybenzoate. Chorismate <=> 3-Hydroxybenzoate + Pyruvate (R10597, EC 4.1.3.45). Catalysed by chorismate lyase / 3-hydroxybenzoate synthase: GOY17_01120.
- Indoleglycerol phosphate <=> Indole. Indoleglycerol phosphate <=> Indole + D-Glyceraldehyde 3-phosphate (R02340, EC 4.2.1.20). Catalysed by tryptophan synthase alpha chain: GOY17_07055; tryptophan synthase beta chain: trpB.
- Indole => L-Tryptophan. L-Serine + Indole <=> L-Tryptophan + H2O (R00674, EC 4.2.1.20). Catalysed by tryptophan synthase alpha chain: GOY17_07055; tryptophan synthase beta chain: trpB.
- L-Phenylalanine => L-Tyrosine. Tetrahydrobiopterin + L-Phenylalanine + Oxygen <=> Dihydrobiopterin + L-Tyrosine + H2O (R01795, EC 1.14.16.1). Catalysed by phenylalanine-4-hydroxylase: GOY17_00175.

[Modules complete in this genome]
- Shikimate pathway, phosphoenolpyruvate + erythrose-4P => chorismate (M00022)
- Tryptophan biosynthesis, chorismate => tryptophan (M00023)
